AGORA2 Proteus penneri ATCC 35198: Cholesterol metabolism
Organism: Proteus penneri ATCC 35198
4 reactions and 4 genes.
Reactions are grouped by the subsystem they have in other AGORA2 strains.

reaction | equation | compartment | EC | gene rule | PMID
Dimethylallyltranstransferase | Dimethylallyl diphosphate + Isopentenyl diphosphate → Geranyl diphosphate + Diphosphate | cytoplasm | 2.5.1.1 | unknown gene and g.1703.peg.1359 and g.1703.peg.1412 and g.1703.peg.1359 | -
Geranyltranstransferase | Geranyl diphosphate + Isopentenyl diphosphate → Farnesyl diphosphate + Diphosphate | cytoplasm | 2.5.1.10 | (g.1703.peg.1359 and g.1703.peg.1412 and g.1703.peg.1359 and unknown gene) or g.1703.peg.1359 | -
Farnesyltranstransferase | Farnesyl diphosphate + Isopentenyl diphosphate → 2-trans,6-trans,10-trans-geranylgeranyl diphosphate(3-) + Diphosphate | cytoplasm | 2.5.1.29 | g.1703.peg.1412 | -
Farnesyltranstransferase (Trans, Trans, Cis-Geranylgeranyl Diphosphate-Generating) | Farnesyl diphosphate + Isopentenyl diphosphate → Diphosphate + trans,trans,cis-Geranylgeranyl diphosphate | cytoplasm | 2.5.1.- | g.1703.peg.2527 or g.1703.peg.2682 | -